Organism: Rasiella rasia RR4-40, genome GCF_011044175.1 (Bacteroidota); 2 of 3 orthologous groups of one pathway present.

- LipA, Lipoate synthase (COG0320; EC 2.8.1.8): G5B37_RS13215 (WP_164680497.1, 290 aa)
- LipB, Lipoate-protein ligase B (COG0321; EC 2.3.1.181): G5B37_RS12220 (WP_164680309.1, 239 aa)
Not found in this genome: LplA (COG0095)

Pathway or system: Lipoate biosynthesis.
